# RNA processing > RNA modification > tRNA maturation > tRNA methylation > TRM11-TRM112 tRNA guanine-methyltransferase complex > component TRM11

Organism: Spirodela polyrhiza
Source: MapMan bin assignment (MapMan store resource 545)

Genes assigned to this bin (1):
- spipo4g0090400

Identifier: 16.2.4.12.5.1
Parent bin: RNA processing > RNA modification > tRNA maturation > tRNA methylation > TRM11-TRM112 tRNA guanine-methyltransferase complex
